One subsystem of EMBL GEMs Psychroserpens burtonensis DSM 12212, a genome-scale metabolic model of Psychroserpens burtonensis DSM 12212: 8 reactions and 12 genes.
The model file names no subsystems; reactions are grouped by the subsystem or pathway that their identifiers have in BiGG, VMH, KEGG or MetaCyc, so a group may be only a fragment of its pathway.

- 4 H+ [cytosol] + 0.5 O2 [periplasm] + 2 Ferrocytochrome c6 [periplasm] -> 2 H+ [periplasm] + H2O [periplasm] + 2 Ferricytochrome c6 [periplasm]. Cytochrome c oxidase, synechocystis (2 protons), encoded by WP_028871715.1 and WP_028871716.1 and WP_028871730.1.
- 4 H+ [cytosol] + 0.5 O2 [cytosol] + Ubiquinol-8 [cytosol] -> H2O [cytosol] + Ubiquinone-8 [cytosol] + 4 H+ [periplasm]. Cytochrome oxidase bo3 (ubiquinol-8: 4 protons) (periplasm), no gene assigned.
- Ubiquinone-8 [cytosol] + D-Glucose [periplasm] + H2O [periplasm] -> Ubiquinol-8 [cytosol] + D-Gluconate [periplasm] + H+ [periplasm]. Glucose dehydrogenase (ubiquinone-8 as acceptor) (periplasm), encoded by WP_028872278.1 or WP_037051714.1.
- H+ + NADH + Ubiquinone-8 -> NAD+ + Ubiquinol-8 in the cytosol. NADH dehydrogenase (ubiquinone-8 ), encoded by WP_028872582.1.
- 2-Demethylmenaquinone 8 + H+ + NADH -> 2-Demethylmenaquinol 8 + NAD+ in the cytosol. NADH dehydrogenase (demethylmenaquinone-8 & 0 protons), encoded by WP_028872582.1.
- H+ + NADPH + Oxidized thioredoxin -> NADP+ + Reduced thioredoxin in the cytosol. Thioredoxin reductase (NADPH) (EC 1.8.1.9), encoded by WP_028871364.1 or WP_028871703.1 or WP_028872148.1 or WP_028872540.1 or (WP_028871373.1 and WP_028872540.1) or (WP_028871703.1 and WP_028872540.1) or (WP_028872474.1 and WP_028872540.1).
- 2 H+ [cytosol] + Menaquinol 8 [cytosol] + 0.5 O2 [cytosol] -> H2O [cytosol] + Menaquinone 8 [cytosol] + 2 H+ [periplasm]. Cytochrome oxidase bd (menaquinol-8: 2 protons) (periplasm), no gene assigned.
- H+ + Menaquinone 8 + NADH -> Menaquinol 8 + NAD+ in the cytosol. NADH dehydrogenase (menaquinone-8 & 0 protons), encoded by WP_028872582.1.

Genes: WP_028871715.1, WP_028871716.1, WP_028871730.1, WP_028872278.1, WP_037051714.1, WP_028872582.1, WP_028871364.1, WP_028871703.1, WP_028872148.1, WP_028872540.1, WP_028871373.1, WP_028872474.1

Subsystem: Oxidative Phosphorylation